Alanine, aspartate and glutamate metabolism - Ficedula albicollis (collared flycatcher)
KEGG pathway fab00250
Organism: Ficedula albicollis (collared flycatcher) (Eukaryotes > Animals > Birds > Passeriformes)
Genes are placed on KEGG's reference pathway by orthology. The organism may not use every step.
Class: Metabolism > Amino acid metabolism

GABA (gamma-Aminobutyrate) shunt (module M00027, complete in this genome)
Step 1: L-Glutamate => 4-Aminobutanoate. L-Glutamate <=> 4-Aminobutanoate + CO2 (R00261, EC 4.1.1.15). Catalysed by glutamate decarboxylase: GAD2 (101808900), GAD1 (101809604).
Step 2: 4-Aminobutanoate <=> Succinate semialdehyde. 4-Aminobutanoate + 2-Oxoglutarate <=> Succinate semialdehyde + L-Glutamate (R01648, EC 2.6.1.19). Catalysed by 4-aminobutyrate aminotransferase / (S)-3-amino-2-methylpropionate transaminase: ABAT (101820556).
Step 3: Succinate semialdehyde => Succinate. Succinate semialdehyde + NAD+ + H2O <=> Succinate + NADH + H+ (R00713, EC 1.2.1.24). Catalysed by succinate-semialdehyde dehydrogenase: ALDH5A1 (101808132).

Further reactions
  L-Glutamate <=> Ammonia + 2-Oxoglutarate. L-Glutamate + NAD+ + H2O <=> 2-Oxoglutarate + Ammonia + NADH + H+ (R00243, EC 1.4.1.3). Catalysed by glutamate dehydrogenase (NAD(P)+): GLUD1 (101815275).
  L-Glutamate <=> Ammonia + 2-Oxoglutarate. L-Glutamate + NADP+ + H2O <=> 2-Oxoglutarate + Ammonia + NADPH + H+ (R00248, EC 1.4.1.3). Catalysed by glutamate dehydrogenase (NAD(P)+): GLUD1.
  L-Glutamate => L-Glutamine. ATP + L-Glutamate + Ammonia <=> ADP + Orthophosphate + L-Glutamine (R00253, EC 6.3.1.2). Catalysed by glutamine synthetase: 101808562, GLUL (101812640).
  L-Glutamine => Ammonia + L-Glutamate. L-Glutamine + H2O <=> L-Glutamate + Ammonia (R00256, EC 3.5.1.2, 6.3.5.5). Catalysed by glutaminase: GLS (101807583); carbamoyl-phosphate synthase / aspartate carbamoyltransferase / dihydroorotase: CAD (101809093).
  Ammonia => Carbamoyl phosphate. 2 ATP + Ammonia + CO2 + H2O <=> 2 ADP + Orthophosphate + Carbamoyl phosphate (R00149, EC 6.3.4.16). Catalysed by carbamoyl-phosphate synthase (ammonia): CPS1 (101816308).
  L-Glutamine => Carbamoyl phosphate. 2 ATP + L-Glutamine + HCO3- + H2O <=> 2 ADP + Orthophosphate + L-Glutamate + Carbamoyl phosphate (R00575, EC 6.3.5.5). Catalysed by carbamoyl-phosphate synthase / aspartate carbamoyltransferase / dihydroorotase: CAD.
  2-Oxoglutaramate => 2-Oxoglutarate. 2-Oxoglutaramate + H2O <=> 2-Oxoglutarate + Ammonia (R00269, EC 3.5.1.3). Catalysed by omega-amidase: NIT2 (101819717).
  L-Glutamine => D-Glucosamine 6-phosphate. L-Glutamine + D-Fructose 6-phosphate <=> L-Glutamate + D-Glucosamine 6-phosphate (R00768, EC 2.6.1.16). Catalysed by glutamine---fructose-6-phosphate transaminase (isomerizing): GFPT1 (101811675), GFPT2 (101819763).
  L-Glutamine => 5-Phosphoribosylamine. 5-Phosphoribosylamine + Diphosphate + L-Glutamate <=> L-Glutamine + 5-Phospho-alpha-D-ribose 1-diphosphate + H2O (R01072, EC 2.4.2.14). Catalysed by amidophosphoribosyltransferase: PPAT (101807950).
  (S)-1-Pyrroline-5-carboxylate <=> L-Glutamate. (S)-1-Pyrroline-5-carboxylate + NAD+ + 2 H2O <=> L-Glutamate + NADH + H+ (R00707, EC 1.2.1.88). Catalysed by 1-pyrroline-5-carboxylate dehydrogenase: ALDH4A1 (101806972).
  (S)-1-Pyrroline-5-carboxylate <=> L-Glutamate. (S)-1-Pyrroline-5-carboxylate + NADP+ + 2 H2O <=> L-Glutamate + NADPH + H+ (R00708, EC 1.2.1.88). Catalysed by 1-pyrroline-5-carboxylate dehydrogenase: ALDH4A1.
  Citrate => beta-Citryl-L-glutamate. ATP + Citrate + L-Glutamate <=> ADP + Orthophosphate + beta-Citryl-L-glutamate (R10677, EC 6.3.1.17). Catalysed by beta-citrylglutamate/N-acetylaspartylglutamate synthase: RIMKLB (101814507).
  L-Alanine <=> Pyruvate. L-Alanine + 2-Oxoglutarate <=> Pyruvate + L-Glutamate (R00258, EC 2.6.1.2). Catalysed by alanine transaminase: GPT2 (101818529), 101819797.
  L-Alanine => Pyruvate. L-Alanine + Glyoxylate <=> Pyruvate + Glycine (R00369, EC 2.6.1.44). Catalysed by alanine-glyoxylate transaminase / (R)-3-amino-2-methylpropionate-pyruvate transaminase: AGXT2 (101810573); alanine-glyoxylate transaminase / serine-glyoxylate transaminase / serine-pyruvate transaminase: AGXT (101817935).
  2-Oxosuccinamate => Oxaloacetate. 2-Oxosuccinamate + H2O <=> Oxaloacetate + Ammonia (R00348, EC 3.5.1.3). Catalysed by omega-amidase: NIT2.
  L-Aspartate <=> Oxaloacetate. L-Aspartate + 2-Oxoglutarate <=> Oxaloacetate + L-Glutamate (R00355, EC 2.6.1.1). Catalysed by aspartate aminotransferase, cytoplasmic: GOT1 (101821129); aspartate aminotransferase, mitochondrial: GOT2 (101816841).
  L-Aspartate => Oxaloacetate. L-Aspartate + H2O + Oxygen <=> Oxaloacetate + Ammonia + Hydrogen peroxide (R00357, EC 1.4.3.2). Catalysed by L-amino-acid oxidase: IL4I1 (101808392).
  D-Aspartate => Oxaloacetate. D-Aspartate + H2O + Oxygen <=> Oxaloacetate + Ammonia + Hydrogen peroxide (R00359, EC 1.4.3.1). Catalysed by D-aspartate oxidase: DDO (101822176).
  L-Asparagine => L-Aspartate. L-Asparagine + H2O <=> L-Aspartate + Ammonia (R00485, EC 3.5.1.1). Catalysed by L-asparaginase / beta-aspartyl-peptidase: ASRGL1 (101821916).
  L-Aspartate => N-Acetyl-L-aspartate. Acetyl-CoA + L-Aspartate <=> CoA + N-Acetyl-L-aspartate (R00487, EC 2.3.1.17). Catalysed by aspartate N-acetyltransferase: ASPNAT (101812899).
  N-Acetyl-L-aspartate => L-Aspartate. N-Acetyl-L-aspartate + H2O <=> Acetate + L-Aspartate (R00488, EC 3.5.1.15). Catalysed by aspartoacylase: ASPA (101818614).
  L-Aspartate <=> L-Asparagine. ATP + L-Aspartate + L-Glutamine + H2O <=> AMP + Diphosphate + L-Asparagine + L-Glutamate (R00578, EC 6.3.5.4). Catalysed by asparagine synthase (glutamine-hydrolysing): ASNS (101810535).
  L-Aspartate => N6-(1,2-Dicarboxyethyl)-AMP. GTP + IMP + L-Aspartate <=> GDP + Orthophosphate + N6-(1,2-Dicarboxyethyl)-AMP (R01135, EC 6.3.4.4). Catalysed by adenylosuccinate synthase: ADSS2 (101807309), ADSS1 (101814672).
  N6-(1,2-Dicarboxyethyl)-AMP => Fumarate. N6-(1,2-Dicarboxyethyl)-AMP <=> Fumarate + AMP (R01083, EC 4.3.2.2). Catalysed by adenylosuccinate lyase: ADSL (101812487).
  L-Aspartate => N-Carbamoyl-L-aspartate. Carbamoyl phosphate + L-Aspartate <=> Orthophosphate + N-Carbamoyl-L-aspartate (R01397, EC 2.1.3.2). Catalysed by carbamoyl-phosphate synthase / aspartate carbamoyltransferase / dihydroorotase: CAD.
  L-Aspartate => N-(L-Arginino)succinate. ATP + L-Citrulline + L-Aspartate <=> AMP + Diphosphate + N-(L-Arginino)succinate (R01954, EC 6.3.4.5). Catalysed by argininosuccinate synthase: ASS1 (101816209).
  N-(L-Arginino)succinate => Fumarate. N-(L-Arginino)succinate <=> Fumarate + L-Arginine (R01086, EC 4.3.2.1). Catalysed by argininosuccinate lyase: 101809755, 101810260.
  N-Acetyl-L-aspartate => N-Acetylaspartylglutamate. ATP + N-Acetyl-L-aspartate + L-Glutamate <=> ADP + Orthophosphate + N-Acetylaspartylglutamate (R10678, EC 6.3.2.41). Catalysed by beta-citrylglutamate/N-acetylaspartylglutamate synthase: RIMKLB.
  N-Acetylaspartylglutamate => N-Acetyl-L-aspartate. N-Acetylaspartylglutamate + H2O <=> N-Acetyl-L-aspartate + L-Glutamate (R10687, EC 3.4.17.21). Catalysed by glutamate carboxypeptidase II (folate hydrolase 1): FOLH1 (101814982).
  N-Acetylaspartylglutamylglutamate => N-Acetylaspartylglutamate. N-Acetylaspartylglutamylglutamate + H2O <=> N-Acetylaspartylglutamate + L-Glutamate (R10688, EC 3.4.17.21). Catalysed by glutamate carboxypeptidase II (folate hydrolase 1): FOLH1.

Modules complete in this genome
  GABA (gamma-Aminobutyrate) shunt (M00027)
